# Flagellar assembly - Loigolactobacillus coryniformis subsp. torquens
KEGG pathway lcy02040
Organism: Loigolactobacillus coryniformis subsp. torquens (Prokaryotes > Bacteria > Bacilli > Loigolactobacillus)
Projected from a reference pathway through KEGG orthologs, so not all of it need apply to this organism.
Class: Cellular Processes > Cell motility

Genes
  LC20004_02940: amino acid ABC transporter substrate-binding protein [K02424]
  LC20004_12305: hypothetical protein [K02424]
  LC20004_07540: RNA polymerase sigma factor RpoD [K03086]
  LC20004_10795: RNA polymerase sigma-54 factor [K03092]
